Butanoate metabolism in Nocardia vermiculata NBRC 100427
Subsystem of EMBL GEMs Nocardia vermiculata NBRC 100427, a genome-scale metabolic model of Nocardia vermiculata NBRC 100427. It holds 3 reactions and 4 genes.
The model file names no subsystems; reactions are grouped by the subsystem or pathway that their identifiers have in BiGG, VMH, KEGG or MetaCyc, so a group may be only a fragment of its pathway.

1. R R  butanediol dehydrogenase, EC 1.1.1.4
   NAD+ + R R 2 3 Butanediol ⇌ H+ + NADH + R Acetoin  (cytosol)
   Genes: WP_084473778.1

2. Acetoin dehydrogenase, EC 1.1.1.303
   NAD+ + R Acetoin → H+ + NADH + Diacetyl  (cytosol)
   Genes: WP_067874050.1

3. HCO3 equilibration reaction, EC 4.2.1.1
   CO2 + H2O ⇌ H+ + Bicarbonate  (cytosol)
   Genes: WP_067870928.1 or WP_067872512.1 (can also be spontaneous)

Genes: WP_067874050.1, WP_084473778.1, WP_067870928.1, WP_067872512.1